EMBL GEMs Gryllotalpicola ginsengisoli DSM 22003: TCA cycle
Organism: Gryllotalpicola ginsengisoli DSM 22003
3 reactions and 6 genes.
The model file names no subsystems; reactions are grouped by the subsystem or pathway that their identifiers have in BiGG, VMH, KEGG or MetaCyc, so a group may be only a fragment of its pathway.

reaction | equation | compartment | EC | gene rule | PMID
Pyruvate carboxylase | ATP + Bicarbonate + Pyruvate => ADP + H+ + Oxaloacetate + Phosphate | cytosol | 6.4.1.1 | WP_022880620.1 or WP_022880879.1 | -
Pyruvate dehydrogenase (dihydrolipoamide dehydrogenase) reversible | NAD+ + Dihydrolipoamide => H+ + NADH + Lipoamide | cytosol | 1.8.1.4 | WP_022880891.1 or WP_022882163.1 or (WP_022881538.1 and WP_022881645.1) | -
Oxoglutarate dehydrogenase (lipoamide) | 2-Oxoglutarate + H+ + Lipoamide <=> CO2 + S Succinyldihydrolipoamide | cytosol | 1.2.4.2 | - | -

Genes: WP_022880620.1, WP_022880879.1, WP_022880891.1, WP_022882163.1, WP_022881538.1, WP_022881645.1